Sulfur relay system - Halohasta litchfieldiae
KEGG pathway hae04122
Organism: Halohasta litchfieldiae (Prokaryotes > Archaea > Methanobacteriota > Halohasta)
Derived from the reference map by orthology, which does not show that the pathway is active here.
Only part of this genome's gene assignments is listed here.
Class: Genetic Information Processing > Folding, sorting and degradation

Ubiquitin and ubiquitin-like proteins (Ubls) are signalling messengers that control many cellular functions, such as cell proliferation, apoptosis, and DNA repair. It is suggested that Ub-protein modification evolved from prokaryotic sulfurtransfer systems. Molybdenum cofactor (Moco) and thiamin are sulfur-containing cofactors whose biosynthesis includes a key sulfur transfer step that uses unique sulfur carrier proteins, MoaD and ThiS. Ubiquitin, MoaD, and ThiS are all structurally related proteins whose C-termini are activated through adenylation by homologous E1-like enzymes. s2T biosynthesis may share similar chemistry with Moco and thiamin synthesis. In Saccharomyces cerevisiae, Urm1 and Uba4 function as part of a ubl protein conjugation system, though they have sequence homology to bacterial sulfur-transfer enzymes and the ability to function in sulfur transfer.

[Genes]
halTADL_1395: thiosulfate/3-mercaptopyruvate sulfurtransferase [K01011; EC 2.8.1.1, 2.8.1.2]
halTADL_2750: thiosulfate/3-mercaptopyruvate sulfurtransferase [K01011; EC 2.8.1.1, 2.8.1.2]
halTADL_2751: thiosulfate/3-mercaptopyruvate sulfurtransferase [K01011; EC 2.8.1.1, 2.8.1.2]
halTADL_3399: thiosulfate/3-mercaptopyruvate sulfurtransferase [K01011; EC 2.8.1.1, 2.8.1.2]
halTADL_3169: sulfur carrier protein [K03154]
halTADL_1148: molybdopterin synthase catalytic subunit [K03635; EC 2.8.1.12]
halTADL_2236: cyclic pyranopterin phosphate synthase [K03637; EC 4.6.1.17]
halTADL_3396: molybdenum cofactor biosynthesis protein B [K03638; EC 2.7.7.75]
halTADL_2768: cyclic pyranopterin phosphate synthase [K03639; EC 4.1.99.22]
halTADL_1128: proteasome lid subunit RPN8/RPN11 [K21140; EC 3.13.1.6]
